Organism: Acinetobacter higginsii. Proteins placed by automatic annotation (unreviewed entries).

Sub-pathway: L-homoserine from L-aspartate
Step 1 of 3: aspartate kinase (EC 2.7.2.4). Genes: F902_03118 (N9RD94)
  L-aspartate + ATP = 4-phospho-L-aspartate + ADP [RHEA:23776]
Step 2 of 3: aspartate-semialdehyde dehydrogenase (EC 1.2.1.11). Genes: asd (F902_00223, N9RVQ1)
  L-aspartate 4-semialdehyde + phosphate + NADP(+) = 4-phospho-L-aspartate + NADPH + H(+) [RHEA:24284]
Step 3 of 3: homoserine dehydrogenase (EC 1.1.1.3). Genes: F902_00419 (N8XTF4)
  L-homoserine + NAD(+) = L-aspartate 4-semialdehyde + NADH + H(+) [RHEA:15757]

Sub-pathway: O-succinyl-L-homoserine from L-homoserine
Step 1 of 1: homoserine O-succinyltransferase (EC 2.3.1.46). Genes: metXS (F902_00719, N9T1P1)
  L-homoserine + succinyl-CoA = O-succinyl-L-homoserine + CoA [RHEA:22008]

Sub-pathway: L-homocysteine from O-succinyl-L-homoserine
Step 1 of 1. Genes: metZ (F902_02343, N9RIV7)
  O-succinyl-L-homoserine + hydrogen sulfide = L-homocysteine + succinate [RHEA:27826]

Sub-pathway: L-methionine from L-homocysteine (MetH route)
Step 1 of 1: methionine synthase (EC 2.1.1.13). Genes: F902_03317 (N9SVB0)
  (6S)-5-methyl-5,6,7,8-tetrahydrofolate + L-homocysteine = (6S)-5,6,7,8-tetrahydrofolate + L-methionine [RHEA:11172]

Pathway: L-methionine biosynthesis via de novo pathway (amino-acid biosynthesis) in Acinetobacter higginsii.
